anthocyanin biosynthesis

Organism: Capsicum annuum
Source: CannuumCyc enzyme list, placed on PMN pathways by enzyme name (computationally predicted pathway/genome database)

Reactions in order:
1. a (2R,3S,4S)-leucoanthocyanidin + 2-oxoglutarate + dioxygen => a (4S)- 2,3-dehydroflavan-3,4-diol + succinate + CO2 + H2O (EC 1.14.20.4; RXN-18348)
   enzyme: anthocyanidin synthase, encoded by CA10g06000, CA10g08570, CA10g08580, CA01g03670
2. a (4S)- 2,3-dehydroflavan-3,4-diol + H+ => an anthocyanidin with a 3-hydroxy group + H2O (RXN-18349; spontaneous)
3. UDP-α-D-glucose + an anthocyanidin with a 3-hydroxy group => an anthocyanidin-3-O-β-D-glucoside + UDP + H+ (EC 2.4.1.115; 2.4.1.115-RXN)
   enzyme: anthocyanidin 3-O-glucosyltransferase, encoded by CA09g15790, CA10g16530, CA10g16540, CA10g16550, CA10g16560, CA01g00290, CA11g03000, CA04g20180, CA00g94100, CA02g22990, CA02g23000, CA02g23010, CA03g35470

Genes (17): CA10g06000, CA10g08570, CA10g08580, CA01g03670, CA09g15790, CA10g16530, CA10g16540, CA10g16550, CA10g16560, CA01g00290, CA11g03000, CA04g20180, CA00g94100, CA02g22990, CA02g23000, CA02g23010, CA03g35470

Identifier: PWY-5125
Synonyms: cyanidin 3-O-glucoside biosynthesis
Pathway class: Anthocyanin Biosynthesis
Linked pathways: leucopelargonidin and leucocyanidin biosynthesis; (2R,3S,4S)-leucopelargonidin -> leucopelargonidin and leucocyanidin biosynthesis; (2R,3S,4S)-leucocyanidin -> leucopelargonidin and leucocyanidin biosynthesis
Evidence in the reference record: experimental
References: PMID 11130659, 14561507, 16084717, 15282635, 12828368, 11960739, 11820759, 14552794, 16106293, 11796114, 16494872, 10074715, 11316805, 12240335, 15647808, 15807784, 8819318, 11743081, 3970546, 16464150, 15882656, 12586894, 10938372, 14675436, 11117881, 12789508, 15860424

Summary (from the reference record of this pathway):
General background: Anthocyanins are water-soluble, secondary plant products that constitute a major subgroup (about 15 to 20%) of flavonoids. Almost all vascular plants possess basic anthocyanins such as pelargonidin-3-O-glucoside and cyaniding-3-O-glucoside (this pathway) responsible for the red to magenta coloration of flowers and fruits and delphinidin-3-O-glucoside (anthocyanin biosynthesis (delphinidin 3-O-glucoside)) introducing blue tones to the floral organs of plants [PMID 11130659]. Anthocyanins play important roles as pigments of flowers and fruits in numerous plants across the plant kingdom to attract insects for pollination and act as protectants against UV-B irradiation [PMID 14561507]. They also exhibit anti-oxidant activities and therefore may serve as potential anticancer [PMID 16084717] and anti-arteriosclerosis compounds in human health [PMID 15282635] [PMID 12828368] [PMID 11960739]. Anthocyanines constitute biological active metabolites that also modulate inter-species relationships being intimately connected with the co-existence of plants with, e.g. insects, mammals, and birds [PMID 11820759]. About the pathway: Enzymes: The crucial step in this pathway is the oxidation of leucoanthocyanidins to generate respective cyanidins. Despite of intensive research over the last years (e.g. [PMID 14552794] [PMID 16106293]) this enzymatic step is still not completely understood and requires further study. Anthocyanidin synthase (ANS), a 2-oxoglutarate iron-dependent oxygenase, catalyzes the penultimate step in the biosynthesis of the anthocyanin class of flavonoids [PMID 11796114]. Anthocyanidin synthase catalyzes the in vitro conversion of leucoanthocyanidins to dihydroflavonol and flavonol intermediates (cis- and trans-isoforms) and to a minor degree anthocyanidins. In addition, (+)-catechin was found to be accepted by the ANS forming a 4,4-dimer of the oxidized (+)-catechin [PMID 16494872]. The formation of colored anthocyanidins such as pelargonidin and cyanidin from colorless leucoanthocyanidins (leucopelargonidin, leucocyanidin) was detected by the ANS-catalyzed reaction in the presence of ferrous ion, 2-oxoglutarate and ascorbate, being followed by acidification with HCI [PMID 10074715]. It has been shown that recombinant ANSs from several model plant species, snapdragon, petunia, torenia, and maize, catalyze the formation of anthocyanidins in vitro through a 2-oxoglutarate-dependent oxidation of corresponding leucoanthocyanidins [PMID 11316805]. Assuming that the site of initial oxidation is the same for anthocyanidin and dihydroflavonol formation, evidence is presented for initial oxidation at the C-3 position of the flavonoid C-ring and for two bifurcating steps during catalysis by anthocyanidin synthase [PMID 12240335]. It is assumed that the anthocyanidin synthase proceeds via stereospecific hydroxylation at the C-3 atom of the leucocyanidins which furthermore spontaneously dehydrate and finally form stable isomers, i.e. anthocyanidin pseudobase (3-flaven-2,3-diol). The other enzyme of the pathway, UDPG: flavonoid 3-O-glucosyltransferase (3-UGT) is considered as a final enzyme necessary for producing the earliest stable anthocyanin molecules in plant cells. Glucosylation is one of the most prominent modifications of compounds involved in plant secondary metabolism and often represents final steps within a pathway [PMID 15647808]. Flavonoid 3-O-glucosyltransferases catalyzing red to magenta colored anthocyanins have been identified in many plant genera such as Arabidopsis [PMID 15807784] and Gentiana [PMID 8819318]. Regulation: The flavonoid biosynthetic pathway belongs to one of the most intensely studied areas of plant secondary metabolism [PMID 11743081] and provides probably the best-investigated regulatory system in plants [PMID 15860424]. It has long been suggested that enzymes involved in the phenylpropanoid and flavonoid pathweay form multienzyme complexes that channel substrates towards required metabolic routes and entail a complex regulation [PMID 3970546]. Anthocyanin and proanthocyanin biosynthesis is basically regulated by transcription factors with MYB or helix-loop-helix (HLH) domains and a WD40 protein. Those proteins are able to mutually interact in response to the demand of the plant resulting in the activation of corresponding structural pigmentation genes [PMID 16464150] [PMID 15882656] [PMID 12586894]. Little is known so far what regulates the regulators, but light and plant hormones have been established to be central to the expression of anthocyanin biosynthetic genes [PMID 16464150]. Transport: Anthocyanins are known to be accumulated in vacuoles where the acidic environment finally causes the alteration from colorless to colored pigments. A growing body of evidence specifies that flavonoid synthesis takes place in the cytoplasm indicating that a transport step is involved in the overall biosynthesis scheme [PMID 16464150]. Genes encoding glutathione S-transferases (GST's) linked to the sequestration of anthocyanins into the tonoplast have been found in Petunia (AN9) [PMID 10938372], carnation [PMID 12789508] and Arabidopsis (TT19) [PMID 14675436]. Besides transporters that bind to certain anthocyanins and carry them to the vacuole special intravacuolar bodies, i.e. anthocyanic vacuolar inclusions (AVIs) have been found to be involved in the transport and/or accumulation of anthocyanins. They appear to serve as anthocyanin traps concentrating the pigments (preferentially anthocyanidin 3,5-diglycosides) to a proteinaceous matrix [PMID 11117881].
